# Biosynthesis of enediyne antibiotics - Streptomyces koyangensis
KEGG pathway sky01059
Organism: Streptomyces koyangensis (Prokaryotes > Bacteria > Actinomycetota > Streptomyces)
The steps and any description are KEGG's general ones. This genome's genes are matched to them by orthology.
Class: Metabolism > Metabolism of terpenoids and polyketides

[Reactions]
- 2-Hydroxy-5-methyl-1-naphthoate => 2,7-Dihydroxy-5-methyl-1-naphthoate. 2-Hydroxy-5-methyl-1-naphthoate + 2 Reduced ferredoxin + 2 H+ + Oxygen <=> 2,7-Dihydroxy-5-methyl-1-naphthoate + 2 Oxidized ferredoxin + H2O (R10796, EC 1.14.15.31). Catalysed by 2-hydroxy-5-methyl-1-naphthoate 7-hydroxylase: D0C37_00925, D0C37_05465, D0C37_13220, D0C37_13385.
- NDP-2-amino-4-oxo-2,6-dideoxy-D-galactose <=> NDP-2-amino-2,6-dideoxy-D-galactose (R11433). Catalysed by NDP-hexose 4-ketoreductase: D0C37_09875.

[Other genes on the map]
- D0C37_07060: epoxide hydrolase [K21159]
